BRIX1: predicted functional interactions
Reactome functional interaction network. Organism: Homo sapiens.

BRIX1 has a predicted functional interaction (classifier score) with BMS1 (0.90), BYSL (0.88), DDX21 (0.91), DDX56 (0.93), DKC1 (0.92), EBNA1BP2 (0.99), EIF6 (0.95), EXOSC2 (0.90), EXOSC8 (0.88), FBL (0.95), FTSJ3 (0.93), GAR1 (0.89), GTPBP4 (0.97), KRR1 (0.93), LTV1 (0.89), LYAR (0.92), MRTO4 (0.96), MYBBP1A (0.94), NIP7 (0.90), NOLC1 (0.95), NOP2 (0.96), NOP53 (0.89), NOP56 (0.97), NOP58 (0.91), NPM3 (0.90), NSA2 (0.93), PDCD11 (0.96), PES1 (0.91), PPAN (0.94), RIOK1 (0.92), RPF1 (0.89), RPL11 (0.88), RPL14 (0.93), RPL26 (0.93), RPL27 (0.93), RPL5 (0.93), RPL7 (0.93), RPL7A (0.93), RPLP0 (0.93), RPS24 (0.88), RPS6 (0.93), RPS7 (0.93), RRP1 (0.89), RRP15 (0.89), RRP1B (0.95), RRS1 (0.96), RSL1D1 (0.92), UTP15 (0.92), WDR12 (0.97), WDR74 (0.90), ZNHIT6 (0.91).